Organism: Ectropis obliqua. Proteins placed by automatic annotation (unreviewed entries).

Member: cytochrome-c oxidase (EC 7.1.1.9). Genes: COI (F8UW07), COX1 (A0A343VN43), A0A7G4YV21
  4 Fe(II)-[cytochrome c] + O2 + 8 H(+)(in) = 4 Fe(III)-[cytochrome c] + 2 H2O + 4 H(+)(out) [RHEA:11436]

Pathway: oxidative phosphorylation (energy metabolism) in Ectropis obliqua.
